# Protein modification > phosphorylation > STE protein kinase superfamily > protein kinase (MAP4K)

Organism: Capsicum annuum
Source: MapMan bin assignment (PLAZA 5.0)

Genes assigned to this bin (8):
- CAN.G1008.17
- CAN.G1503.15
- CAN.G162.39
- CAN.G1867.4
- CAN.G206.23
- CAN.G567.83
- CAN.G707.17
- CAN.G792.27

Identifier: 18.4.2.3
Parent bin: Protein modification > phosphorylation > STE protein kinase superfamily
